Menaquinone biosynthesis in Silvimonas terrae

Class: Quinol/quinone metabolism. Proteins placed by automatic annotation (unreviewed entries).

Sub-pathway: menaquinol from 1,4-dihydroxy-2-naphthoate
Step 2 of 2: demethylmenaquinone methyltransferase (EC 2.1.1.163); 2-methoxy-6-polyprenyl-1,4-benzoquinol methylase (EC 2.1.1.201). Genes: ubiE (HNQ50_002524, A0A840RGT5)
  a 2-demethylmenaquinol + S-adenosyl-L-methionine = a menaquinol + S-adenosyl-L-homocysteine + H(+) [RHEA:42640]
  a 2-methoxy-6-(all-trans-polyprenyl)benzene-1,4-diol + S-adenosyl-L-methionine = a 5-methoxy-2-methyl-3-(all-trans-polyprenyl)benzene-1,4-diol + S-adenosyl-L-homocysteine + H(+) [RHEA:28286]
